L-cysteine biosynthesis in Veronia nyctiphanis

Class: Amino-acid biosynthesis. Proteins placed by automatic annotation (unreviewed entries).

Sub-pathway: L-cysteine from L-serine
Step 1 of 2: serine O-acetyltransferase (EC 2.3.1.30). Genes: CS022_09635 (A0A4Q0YWS8)
  L-serine + acetyl-CoA = O-acetyl-L-serine + CoA [RHEA:24560]
Step 2 of 2: cysteine synthase (EC 2.5.1.47). Genes: cysK (CS022_20880, A0A4V1LSE7)
  O-acetyl-L-serine + hydrogen sulfide = L-cysteine + acetate [RHEA:14829]
